One subsystem of AGORA2 Enterococcus saccharolyticus 30 1, a genome-scale metabolic model of Enterococcus saccharolyticus 30 1, version 2.01: 24 reactions and 37 genes.

- L-homoserine + Succinyl-CoA → CoA + O-Succinyl-L-homoserine in the cytosol. homoserine O-succinyltransferase (EC 2.3.1.46), encoded by 742813.4.968.peg.
- L-cysteine + O-Succinyl-L-homoserine ⇌ L-cystathionine + H+ + Succinate in the cytosol. O-succinylhomoserine lyase reversible (EC 4.2.99.9), encoded by WP_005470887.1 or HMPREF9478_RS04660.
- L-cystathionine + H2O → 2-Oxobutanoate + L-cysteine + Ammonium in the cytosol. Cystathionine G-Lyase (EC 4.4.1.1), encoded by HMPREF9478_RS06345.
- H2O + O-Succinyl-L-homoserine ⇌ 2-Oxobutanoate + H+ + Ammonium + Succinate in the cytosol. O-succinylhomoserine lyase (elimination), reversible (EC 4.2.99.9), encoded by WP_005470887.1 or HMPREF9478_RS04660.
- L-cysteine + H2O → Hydrogen sulfide + Ammonium + Pyruvate in the cytosol. Cysteine Desulfhydrase (EC 4.4.1.1), encoded by HMPREF9478_RS06345 or (WP_005471335.1 or WP_005470431.1 or HMPREF9478_RS11570).
- O-Acetyl-L-serine + Hydrogen sulfide → Acetate + L-cysteine + H+ in the cytosol. cysteine synthase (EC 2.5.1.47), encoded by 742813.4.1330_8.peg or 742813.4.2972_5.peg.
- O-Acetyl-L-serine + Reduced thioredoxin + thiosulfate(2-) ⇌ Acetate + L-cysteine + H+ + Sulfite + Oxidized thioredoxin in the cytosol. cysteine synthase (Thiosulfate) (EC 2.5.1.47), encoded by HMPREF9478_RS14475 or WP_005471333.1.
- O-Acetyl-L-homoserine + L-cysteine → Acetate + L-cystathionine + H+ in the cytosol. O-Acetyl-L-homoserine succinate-lyase (adding cysteine) (EC 2.5.1.48), encoded by 742813.4.969.peg.
- L-cystathionine + H2O → L-homocysteine + Ammonium + Pyruvate in the cytosol. cystathionine b-lyase (EC 4.4.1.8), encoded by 742813.4.2396_12.peg.
- S-Adenosyl-L-homocysteine + H2O ⇌ Adenosine + L-homocysteine in the cytosol. Adenosylhomocysteinase (EC 3.3.1.1), encoded by WP_003128133.1 or HMPREF9478_RS01755 or WP_005470828.1 or WP_003128491.1.
- L-homocysteine + L-serine → L-cystathionine + H2O in the cytosol. Cystathionine Beta-Synthase (EC 4.2.1.22), encoded by 742813.4.1330_8.peg or 742813.4.2972_5.peg.
- 5-Methyltetrahydrofolate + L-homocysteine ⇌ H+ + L-methionine + 5,6,7,8-Tetrahydrofolate in the cytosol. 5-MethyltetrahydrofolateL-homocysteine S-methyltransferase (EC 2.1.1.13), no gene assigned.
- ATP + H2O + L-methionine → S-Adenosyl-L-methionine + phosphate + Diphosphate in the cytosol. Methionine Adenosyltransferase (EC 2.5.1.6), encoded by HMPREF9478_RS13005.
- 5 Methyltetrahydropteroyltri L glutamate + S-Adenosyl-L-homocysteine + H+ ⇌ S-Adenosyl-L-methionine + Tetrahydropteroyltri L glutamate in the cytosol. Methyltransferase (EC 2.1.1.-), encoded by WP_005470059.1.
- S-Adenosyl-L-methionine + DNA cytosine → S-Adenosyl-L-homocysteine + DNA 5-methylcytosine + H+ in the cytosol. S-Adenosyl-L-methionine DNA cytosine-5--methyltransferase, encoded by HMPREF9478_RS06350.
- S-Adenosyl-L-homocysteine + H2O ⇌ Adenine + S-Ribosyl-L-homocysteine in the cytosol. S-adenosylhomocysteine nucleosidase reversible (EC 3.2.2.9), encoded by HMPREF9478_RS12635 and HMPREF9478_RS12635.
- S-Ribosyl-L-homocysteine → 4,5-dihydroxy-2,3-pentanedione + L-homocysteine in the cytosol. S-ribosylhomocysteine cleavage enzyme (EC 4.4.1.21), encoded by HMPREF9478_RS06355.
- 5 Methyltetrahydropteroyltri L glutamate + L-homocysteine → L-methionine + Tetrahydropteroyltri L glutamate in the cytosol. 5 methyltetrahydropteroyltriglutamate homocysteine S methyltransferase (EC 2.1.1.14), encoded by 742813.4.305_20.peg.
- L-Methionine Sulfoxide + Reduced thioredoxin ⇌ H2O + L-methionine + Oxidized thioredoxin in the cytosol. L-methionine-S-oxide reductase, reversible (EC 1.8.4.13, 1.8.4.14), encoded by HMPREF9478_RS12565 or HMPREF9478_RS04245 or HMPREF9478_RS10180.
- 3 S-Adenosyl-L-methionine ⇌ 3 5-Methylthioadenosine + 4 H+ + Nicotianamine in the cytosol. S-adenosyl-L-methionine:S-adenosyl-L-methionine 3-amino-3-carboxypropyltransferase, encoded by HMPREF9478_RS14475 or WP_005471333.1.
- 3-Sulfolactate ⇌ H+ + Pyruvate + Sulfite in the cytosol. 3-sulfolactate bisulfite-lyase, encoded by WP_003127551.1 or HMPREF9478_RS07965.
- 3-Mercaptolactate + NAD+ ⇌ H+ + 3-mercaptopyruvate + NADH in the cytosol. 3-Mercaptolactate:NAD+ Oxidoreductase (EC 1.1.1.27), encoded by WP_003129122.1 or HMPREF9478_RS00550 or WP_003128957.1 or HMPREF9478_RS13185.
- Acetyl-CoA + L-serine → O-Acetyl-L-serine + CoA in the cytosol. Serine acetyltransferase (EC 2.3.1.30), encoded by 742813.4.1031_2.peg or 742813.4.2419_3.peg or 742813.4.2827_1.peg.
- L-serine → Ammonium + Pyruvate in the cytosol. L-Serine Ammonia-Lyase Ec:4.3.1.17, encoded by HMPREF9478_RS10600 and HMPREF9478_RS10605.

Genes: WP_005470059.1, WP_003128133.1, HMPREF9478_RS01755, WP_005470828.1, WP_003128491.1, HMPREF9478_RS12635, HMPREF9478_RS06350, HMPREF9478_RS14475, WP_005471333.1, HMPREF9478_RS06345, WP_005471335.1, WP_005470431.1, HMPREF9478_RS11570, 742813.4.1330_8.peg, 742813.4.2972_5.peg, 742813.4.2396_12.peg, 742813.4.968.peg, WP_003129122.1, HMPREF9478_RS00550, WP_003128957.1, HMPREF9478_RS13185, HMPREF9478_RS13005, 742813.4.969.peg, HMPREF9478_RS12565, HMPREF9478_RS04245, HMPREF9478_RS10180, 742813.4.305_20.peg, HMPREF9478_RS06355, 742813.4.1031_2.peg, 742813.4.2419_3.peg, 742813.4.2827_1.peg, WP_005470887.1, HMPREF9478_RS04660, WP_003127551.1, HMPREF9478_RS07965, HMPREF9478_RS10600, HMPREF9478_RS10605

Subsystem: Methionine and cysteine metabolism